# Valine, leucine and isoleucine biosynthesis - Achromobacter pestifer
KEGG pathway apes00290
Organism: Achromobacter pestifer (Prokaryotes > Bacteria > Betaproteobacteria > Achromobacter)
The steps and any description are KEGG's general ones. This genome's genes are matched to them by orthology.
Class: Metabolism > Amino acid metabolism

Valine/isoleucine biosynthesis, pyruvate => valine / 2-oxobutanoate => isoleucine (module M00019, complete in this genome)
1. Pyruvate => (S)-2-Acetolactate. (S)-2-Acetolactate + CO2 <=> 2 Pyruvate (R00226, EC 2.2.1.6). Catalysed by acetolactate synthase I/II/III large subunit: FOC84_06600, FOC84_08355, FOC84_09825, ilvB (FOC84_12515), FOC84_18330, FOC84_18680, FOC84_20745, FOC84_20875, FOC84_22500, FOC84_30215, FOC84_30240, FOC84_30485; acetolactate synthase I/III small subunit: ilvN (FOC84_06595).
2. (S)-2-Acetolactate <=> 3-Hydroxy-3-methyl-2-oxobutanoic acid (R05071, EC 1.1.1.86). Catalysed by ketol-acid reductoisomerase: ilvC (FOC84_06590).
3. 3-Hydroxy-3-methyl-2-oxobutanoic acid <=> (R)-2,3-Dihydroxy-3-methylbutanoate. (R)-2,3-Dihydroxy-3-methylbutanoate + NADP+ <=> 3-Hydroxy-3-methyl-2-oxobutanoic acid + NADPH + H+ (R04440, EC 1.1.1.86). Catalysed by ketol-acid reductoisomerase: ilvC.
Alternative to steps 2-3: (S)-2-Acetolactate => (R)-2,3-Dihydroxy-3-methylbutanoate. (R)-2,3-Dihydroxy-3-methylbutanoate + NADP+ <=> (S)-2-Acetolactate + NADPH + H+ (R04439, EC 1.1.1.86). Catalysed by ketol-acid reductoisomerase: ilvC.
4. (R)-2,3-Dihydroxy-3-methylbutanoate => 3-Methyl-2-oxobutanoic acid. (R)-2,3-Dihydroxy-3-methylbutanoate <=> 3-Methyl-2-oxobutanoic acid + H2O (R04441, EC 4.2.1.9). Catalysed by dihydroxy-acid dehydratase: ilvD (FOC84_08560), ilvD (FOC84_15760), FOC84_26560.
5. 3-Methyl-2-oxobutanoic acid => L-Valine. L-Valine + 2-Oxoglutarate <=> 3-Methyl-2-oxobutanoic acid + L-Glutamate (R01214, EC 2.6.1.42). Catalysed by branched-chain amino acid aminotransferase: FOC84_05050, FOC84_07340.
6. New starting compound: 2-Oxobutanoate => (S)-2-Aceto-2-hydroxybutanoate. Pyruvate + 2-Oxobutanoate <=> (S)-2-Aceto-2-hydroxybutanoate + CO2 (R08648, EC 2.2.1.6). Catalysed by acetolactate synthase I/II/III large subunit: FOC84_06600, FOC84_08355, FOC84_09825, ilvB, FOC84_18330, FOC84_18680, FOC84_20745, FOC84_20875, FOC84_22500, FOC84_30215, FOC84_30240, FOC84_30485; acetolactate synthase I/III small subunit: ilvN.
7. (S)-2-Aceto-2-hydroxybutanoate <=> (R)-3-Hydroxy-3-methyl-2-oxopentanoate (R05069, EC 1.1.1.86). Catalysed by ketol-acid reductoisomerase: ilvC.
8. (R)-3-Hydroxy-3-methyl-2-oxopentanoate <=> (R)-2,3-Dihydroxy-3-methylpentanoate. (R)-2,3-Dihydroxy-3-methylpentanoate + NADP+ <=> (R)-3-Hydroxy-3-methyl-2-oxopentanoate + NADPH + H+ (R05068, EC 1.1.1.86). Catalysed by ketol-acid reductoisomerase: ilvC.
9. (R)-2,3-Dihydroxy-3-methylpentanoate => (S)-3-Methyl-2-oxopentanoic acid. (R)-2,3-Dihydroxy-3-methylpentanoate <=> (S)-3-Methyl-2-oxopentanoic acid + H2O (R05070, EC 4.2.1.9). Catalysed by dihydroxy-acid dehydratase: ilvD, FOC84_26560.
10. (S)-3-Methyl-2-oxopentanoic acid => L-Isoleucine. L-Isoleucine + 2-Oxoglutarate <=> (S)-3-Methyl-2-oxopentanoic acid + L-Glutamate (R02199, EC 2.6.1.42). Catalysed by branched-chain amino acid aminotransferase: FOC84_05050, FOC84_07340.

Leucine biosynthesis, 2-oxoisovalerate => 2-oxoisocaproate (module M00432, complete in this genome)
1. 3-Methyl-2-oxobutanoic acid + Acetyl-CoA => alpha-Isopropylmalate. alpha-Isopropylmalate + CoA <=> Acetyl-CoA + 3-Methyl-2-oxobutanoic acid + H2O (R01213, EC 2.3.3.13). Catalysed by 2-isopropylmalate synthase: leuA (FOC84_12110), FOC84_15750.
2. alpha-Isopropylmalate <=> (2R,3S)-3-Isopropylmalate. alpha-Isopropylmalate <=> 2-Isopropylmaleate + H2O (R03968, EC 4.2.1.33). Catalysed by 3-isopropylmalate/(R)-2-methylmalate dehydratase large subunit: leuC (FOC84_01745), leuC (FOC84_14025), leuC (FOC84_30010), FOC84_32330; 3-isopropylmalate/(R)-2-methylmalate dehydratase small subunit: leuD (FOC84_01740), leuD (FOC84_14030), leuD (FOC84_30015), FOC84_32325. Then: (2R,3S)-3-Isopropylmalate <=> 2-Isopropylmaleate + H2O (R04001, EC 4.2.1.33). Catalysed by 3-isopropylmalate/(R)-2-methylmalate dehydratase large subunit: leuC, FOC84_32330; 3-isopropylmalate/(R)-2-methylmalate dehydratase small subunit: leuD, FOC84_32325.
3. (2R,3S)-3-Isopropylmalate => 4-Methyl-2-oxopentanoate. (2R,3S)-3-Isopropylmalate + NAD+ <=> (2S)-2-Isopropyl-3-oxosuccinate + NADH + H+ (R04426, EC 1.1.1.85). Catalysed by 3-isopropylmalate dehydrogenase: leuB (FOC84_01735), FOC84_26090. Then: 4-Methyl-2-oxopentanoate + CO2 <=> (2S)-2-Isopropyl-3-oxosuccinate (R01652). Non-enzymatic.

Isoleucine biosynthesis, pyruvate => 2-oxobutanoate (module M00535, partly present)
1. Pyruvate => (R)-2-Methylmalate. Reaction R07399. No gene is listed for this step.
2. (R)-2-Methylmalate => 2-Methylmaleate. (R)-2-Methylmalate <=> 2-Methylmaleate + H2O (R03896, EC 4.2.1.35). Catalysed by 3-isopropylmalate/(R)-2-methylmalate dehydratase large subunit: leuC, FOC84_32330; 3-isopropylmalate/(R)-2-methylmalate dehydratase small subunit: leuD, FOC84_32325.
3. 2-Methylmaleate => D-erythro-3-Methylmalate. 2-Methylmaleate + H2O <=> D-erythro-3-Methylmalate (R03898, EC 4.2.1.35). Catalysed by 3-isopropylmalate/(R)-2-methylmalate dehydratase large subunit: leuC, FOC84_32330; 3-isopropylmalate/(R)-2-methylmalate dehydratase small subunit: leuD, FOC84_32325.
4. D-erythro-3-Methylmalate => 2-Oxobutanoate. 2-Oxobutanoate + CO2 + NADH + H+ <=> D-erythro-3-Methylmalate + NAD+ (R00994, EC 1.1.1.85). Catalysed by 3-isopropylmalate dehydrogenase: leuB, FOC84_26090.

Further reactions
L-Threonine => 2-Oxobutanoate. L-Threonine <=> 2-Oxobutanoate + Ammonia (R00996, EC 4.3.1.19). Catalysed by threonine dehydratase: FOC84_06560, FOC84_12765, ilvA (FOC84_14585), ilvA (FOC84_30265); L-serine/L-threonine ammonia-lyase: FOC84_08920.
L-Leucine <=> 4-Methyl-2-oxopentanoate. L-Leucine + 2-Oxoglutarate <=> 4-Methyl-2-oxopentanoate + L-Glutamate (R01090, EC 2.6.1.42). Catalysed by branched-chain amino acid aminotransferase: FOC84_05050, FOC84_07340.

Modules complete in this genome
Valine/isoleucine biosynthesis, pyruvate => valine / 2-oxobutanoate => isoleucine (M00019)
Isoleucine biosynthesis, threonine => 2-oxobutanoate => isoleucine (M00570)
Leucine biosynthesis, 2-oxoisovalerate => 2-oxoisocaproate (M00432)
